Organism: Anaerospora hongkongensis. Proteins placed by automatic annotation (unreviewed entries).

Member: molybdopterin molybdotransferase (EC 2.10.1.1). Genes: EV210_11680 (A0A4R1PQX7), EV210_102112 (A0A4R1QAL1)
  adenylyl-molybdopterin + molybdate = Mo-molybdopterin + AMP + H(+) [RHEA:35047]
Member: GTP 3',8-cyclase (EC 4.1.99.22). Genes: moaA (EV210_11675, A0A4R1PTC2), moaA (EV210_105215, A0A4R1PYJ9)
  GTP + AH2 + S-adenosyl-L-methionine = (8S)-3',8-cyclo-7,8-dihydroguanosine 5'-triphosphate + 5'-deoxyadenosine + L-methionine + A + H(+) [RHEA:49576]
Member: cyclic pyranopterin monophosphate synthase (EC 4.6.1.17). Genes: moaC (EV210_11674, A0A4R1Q0S1)
  (8S)-3',8-cyclo-7,8-dihydroguanosine 5'-triphosphate = cyclic pyranopterin phosphate + diphosphate [RHEA:49580]
Other members. Genes: EV210_11672 (A0A4R1PQZ0)

Pathway: molybdopterin biosynthesis (cofactor biosynthesis) in Anaerospora hongkongensis.
